Pathway: Taurine and hypotaurine metabolism - Dickeya aquatica
KEGG pathway daq00430
Organism: Dickeya aquatica (Prokaryotes > Bacteria > Enterobacteria > Dickeya)
Genes are placed on KEGG's reference pathway by orthology. The organism may not use every step.
Class: Metabolism > Metabolism of other amino acids

## Phosphate acetyltransferase-acetate kinase pathway, acetyl-CoA => acetate (module M00579, complete in this genome)
Step 1: Acetyl-CoA <=> Acetyl phosphate. Acetyl-CoA + Orthophosphate <=> CoA + Acetyl phosphate (R00230, EC 2.3.1.8). Catalysed by phosphate acetyltransferase: pta (DAQ1742_01342).
Step 2: Acetyl phosphate <=> Acetate. ATP + Acetate <=> ADP + Acetyl phosphate (R00315, EC 2.7.2.1). Catalysed by acetate kinase: ackA (DAQ1742_01343).

## Further reactions
* 2-Oxoglutarate + Taurine => L-Glutamate + Sulfoacetaldehyde. Taurine + 2-Oxoglutarate <=> Sulfoacetaldehyde + L-Glutamate (R01684, EC 2.6.1.55). Catalysed by taurine---2-oxoglutarate transaminase: DAQ1742_04399.
* Sulfoacetaldehyde => 2-Hydroxyethanesulfonate. Sulfoacetaldehyde + NADPH + H+ <=> 2-Hydroxyethanesulfonate + NADP+ (R02600, EC 1.1.1.313). Catalysed by sulfoacetaldehyde reductase: DAQ1742_04400.
* Taurine => 5-L-Glutamyl-taurine. (5-L-Glutamyl)-peptide + Taurine <=> Peptide + 5-L-Glutamyl-taurine (R01687, EC 2.3.2.2). Catalysed by gamma-glutamyltranspeptidase / glutathione hydrolase: ggt (DAQ1742_01414).

## Compounds on the reference map, across all species
Pyruvate; Acetyl-CoA; L-Glutamate; 2-Oxoglutarate; Acetate; L-Alanine; Acetaldehyde; Sulfite; L-Cysteine; Acetyl phosphate; Taurine; L-Cysteate; Hypotaurine; Sulfoacetaldehyde; 3-Sulfino-L-alanine; Cysteamine; Taurocyamine; N-Phosphotaurocyamine; Taurocholate; 2-Hydroxyethanesulfonate; 5-L-Glutamyl-taurine; Aminoacetaldehyde; Sulfoacetate; Sulfoacetyl-CoA

## Modules complete in this genome
* Phosphate acetyltransferase-acetate kinase pathway, acetyl-CoA => acetate (M00579)

## Related pathways
* Cysteine and methionine metabolism; Cyanoamino acid metabolism; Glutathione metabolism; Pyruvate metabolism; Sulfur metabolism
